A KEGG organism pathway
Organism: Streptomyces albus (Prokaryotes > Bacteria > Actinomycetota > Streptomyces)
Projected from a reference pathway through KEGG orthologs, so not all of it need apply to this organism.

[Reaction sequence 1 (genes listed for only part of it)]
Step 1: GTP => 2,5-Diamino-6-(5-phospho-D-ribosylamino)pyrimidin-4(3H)-one. GTP + 4 H2O <=> Formate + 2,5-Diamino-6-(5-phospho-D-ribosylamino)pyrimidin-4(3H)-one + 2 Orthophosphate (R00425, EC 3.5.4.25). Catalysed by 3,4-dihydroxy 2-butanone 4-phosphate synthase / GTP cyclohydrolase II: SLNWT_6490.
Step 2: 2,5-Diamino-6-(5-phospho-D-ribosylamino)pyrimidin-4(3H)-one => 5-Amino-6-(5'-phosphoribosylamino)uracil. 2,5-Diamino-6-(5-phospho-D-ribosylamino)pyrimidin-4(3H)-one + H2O <=> 5-Amino-6-(5'-phosphoribosylamino)uracil + Ammonia (R03459, EC 3.5.4.26). Catalysed by diaminohydroxyphosphoribosylaminopyrimidine deaminase / 5-amino-6-(5-phosphoribosylamino)uracil reductase: SLNWT_6487.
Step 3: 5-Amino-6-(5'-phosphoribosylamino)uracil => 5-Amino-6-(5'-phospho-D-ribitylamino)uracil. 5-Amino-6-(5'-phospho-D-ribitylamino)uracil + NADP+ <=> 5-Amino-6-(5'-phosphoribosylamino)uracil + NADPH + H+ (R03458, EC 1.1.1.193). Catalysed by diaminohydroxyphosphoribosylaminopyrimidine deaminase / 5-amino-6-(5-phosphoribosylamino)uracil reductase: SLNWT_6487.
Step 4: 5-Amino-6-(5'-phospho-D-ribitylamino)uracil => 5-Amino-6-(1-D-ribitylamino)uracil. Reaction R07280. No gene is listed for this step.
Step 5: New starting compound: D-Ribulose 5-phosphate => L-3,4-Dihydroxybutan-2-one 4-phosphate. D-Ribulose 5-phosphate <=> L-3,4-Dihydroxybutan-2-one 4-phosphate + Formate (R07281, EC 4.1.99.12). Catalysed by 3,4-dihydroxy 2-butanone 4-phosphate synthase / GTP cyclohydrolase II: SLNWT_6490.
Step 6: 5-Amino-6-(1-D-ribitylamino)uracil + L-3,4-Dihydroxybutan-2-one 4-phosphate => 6,7-Dimethyl-8-(D-ribityl)lumazine. 5-Amino-6-(1-D-ribitylamino)uracil + L-3,4-Dihydroxybutan-2-one 4-phosphate <=> 6,7-Dimethyl-8-(D-ribityl)lumazine + 2 H2O + Orthophosphate (R04457, EC 2.5.1.78). Catalysed by 6,7-dimethyl-8-ribityllumazine synthase: SLNWT_6491.
Step 7: 6,7-Dimethyl-8-(D-ribityl)lumazine => Riboflavin. 2 6,7-Dimethyl-8-(D-ribityl)lumazine <=> Riboflavin + 5-Amino-6-(1-D-ribitylamino)uracil (R00066, EC 2.5.1.9). Catalysed by riboflavin synthase: SLNWT_6488.
Step 8: Riboflavin => FMN. ATP + Riboflavin <=> ADP + FMN (R00549, EC 2.7.1.26). Catalysed by riboflavin kinase / FMN adenylyltransferase: SLNWT_1564.
Step 9: FMN => FAD. ATP + FMN <=> Diphosphate + FAD (R00161, EC 2.7.7.2). Catalysed by riboflavin kinase / FMN adenylyltransferase: SLNWT_1564.

[Further reactions]
- FMN => Riboflavin. FMN + H2O <=> Riboflavin + Orthophosphate (R00548, EC 3.1.3.2). Catalysed by tartrate-resistant acid phosphatase type 5: SLNWT_0995.
- Dimethylallyl phosphate + Reduced FMN => Prenylated FMNH2. Dimethylallyl phosphate + Reduced FMN <=> Prenylated FMNH2 + Orthophosphate (R11225, EC 2.5.1.129). Catalysed by flavin prenyltransferase: SLNWT_2739.
- FMN => Reduced FMN. Reduced FMN + NADP+ <=> FMN + NADPH + H+ (R05706, EC 1.5.1.38). Catalysed by FMN reductase: SLNWT_1133, SLNWT_2783, SLNWT_3838.

The pathway described above: Riboflavin metabolism - Streptomyces albus
KEGG pathway sals00740
Class: Metabolism > Metabolism of cofactors and vitamins
